Salmonella enterica subsp. arizonae NCTC7307
============================================

Carbohydrate-active enzymes of this genome, by CAZy family (locus or protein name [GenBank protein]).
Taxonomy ID: 59203
Lineage: cellular organisms; Bacteria; Pseudomonadati; Pseudomonadota; Gammaproteobacteria; Enterobacterales; Enterobacteriaceae; Salmonella; Salmonella enterica
Glycoside Hydrolases (GH) in 79 proteins; GlycosylTransferases (GT) in 51 proteins; Polysaccharide Lyases (PL) in 1 proteins; Carbohydrate Esterases (CE) in 4 proteins; Carbohydrate-Binding Modules (CBM) in 12 proteins

GH1
  NCTC7307_00995 (BglA) (fragment) [SQI21154.1]
GH2
  NCTC7307_00750 (Lacz_1) (fragment) [SQI20875.1]
  NCTC7307_04599 (Lacz_4) (fragment) [SQI27214.1]
  NCTC7307_04601 (Lacz_6) (fragment) [SQI27216.1]
  NCTC7307_00751 (Lacz_2) (fragment) [SQI20876.1]
  NCTC7307_04600 (Lacz_5) (fragment) [SQI27215.1]
GH3
  NCTC7307_03342 (NagZ) [SQI25403.1]
  NCTC7307_02034 (Bglx_1) (fragment) [SQI22895.1]
  NCTC7307_02035 (Bglx_2) (fragment) [SQI22896.1]
GH4
  NCTC7307_05170 (Mela_2) (fragment) [SQI27761.1]
  NCTC7307_03795 (Celf_2) [SQI26432.1]
  NCTC7307_05169 (Mela_1) (fragment) [SQI27760.1]
  NCTC7307_03207 (Celf_1) [SQI25169.1]
GH8
  NCTC7307_00230 (GuN) [SQI19579.1]
GH13
  NCTC7307_02919 (Trey_1) (fragment) [SQI24889.1]
  NCTC7307_04976 (Trea_3) (fragment) [SQI27575.1]
  NCTC7307_02766 (fragment) [SQI24740.1]
  NCTC7307_00330 (Glgx_4) (fragment) [SQI19761.1]
  NCTC7307_00326 (Glgb_2) (fragment) [SQI19757.1]
  NCTC7307_00328 (Glgx_2) (fragment) [SQI19759.1]
  NCTC7307_02765 (GtfA) (fragment) [SQI24739.1]
  NCTC7307_04977 (Trea_4) (fragment) [SQI27576.1]
  NCTC7307_02920 (Trey_2) (fragment) [SQI24890.1]
  NCTC7307_00329 (Glgx_3) (fragment) [SQI19760.1]
  NCTC7307_02323 (AmyS) (fragment) [SQI23301.1]
  NCTC7307_04979 (Trea_6) (fragment) [SQI27578.1]
  NCTC7307_02922 (Glgx_6) (fragment) [SQI24892.1]
GH18+CBM5
  NCTC7307_04785 (Chia_2) [SQI27394.1]
GH19
  NCTC7307_04609 (fragment) [SQI27224.1]
  NCTC7307_02380 [SQI23383.1]
  NCTC7307_04611 (fragment) [SQI27226.1]
  NCTC7307_04516 (fragment) [SQI27132.1]
GH19+CBM73
  NCTC7307_04515 (Chia_1) (fragment) [SQI27131.1]
GH23
  NCTC7307_00921 (MltC) [SQI21066.1]
  NCTC7307_01462 (MltF) [SQI22239.1]
  NCTC7307_04828 (Slt_1) [SQI27435.1]
  NCTC7307_02589 (MltE) [SQI23948.1]
  NCTC7307_01238 (IagB) [SQI21716.1]
  NCTC7307_04294 (fragment) [SQI26923.1]
GH23+CBM50+CBM50
  NCTC7307_04444 (MltD) [SQI27068.1]
GH24
  NCTC7307_00248 [SQI19596.1]
  NCTC7307_01922 [SQI22757.1]
GH31
  NCTC7307_00076 (Yici_1) (fragment) [SQI19175.1]
  NCTC7307_05508 (Yihq_2) (fragment) [SQI28073.1]
  NCTC7307_05507 (Yihq_1) (fragment) [SQI28072.1]
GH33
  NCTC7307_03281 (Sbov12391) [SQI25341.1]
GH37
  NCTC7307_00254 (Tref_3) (fragment) [SQI19602.1]
  NCTC7307_02593 (Trea_2) (fragment) [SQI23952.1]
  NCTC7307_00253 (Tref_2) (fragment) [SQI19601.1]
  NCTC7307_00252 (Tref_1) (fragment) [SQI19600.1]
  NCTC7307_02592 (Trea_1) (fragment) [SQI23951.1]
GH43
  NCTC7307_04631 (fragment) [SQI27244.1]
  NCTC7307_04630 (fragment) [SQI27243.1]
GH63
  NCTC7307_00745 (Ygjk_1) (fragment) [SQI20869.1]
  NCTC7307_00746 (Ygjk_2) (fragment) [SQI20871.1]
GH65
  NCTC7307_02776 (Kojp_2) [SQI24750.1]
GH73
  NCTC7307_00175 (fragment) [SQI19468.1]
  NCTC7307_04324 (Lytd_1) (fragment) [SQI26953.1]
  NCTC7307_04339 (Lytd_2) [SQI26968.1]
  NCTC7307_03378 (FlgJ) [SQI25443.1]
GH77
  NCTC7307_00348 (Malq_2) (fragment) [SQI19786.1]
  NCTC7307_00347 (Malq_1) (fragment) [SQI19785.1]
GH102
  NCTC7307_01067 (MltA) [SQI21266.1]
GH103
  NCTC7307_01294 (MltB) [SQI21866.1]
GH105
  NCTC7307_02466 (YesR) [SQI23504.1]
  NCTC7307_02617 (YteR) [SQI23996.1]
GH108
  NCTC7307_04038 (Sty1889) (fragment) [SQI26672.1]
  NCTC7307_04787 (fragment) [SQI27396.1]
GH154
  NCTC7307_02622 (fragment) [SQI24008.1]
  NCTC7307_02621 (fragment) [SQI24006.1]
GH186
  NCTC7307_03421 (MdoG) [SQI25579.1]
  NCTC7307_02863 (MdoD) [SQI24834.1]
GHnc
  NCTC7307_00046 [SQI19104.1]
  NCTC7307_03355 (YceG) [SQI25416.1]
GT1
  NCTC7307_01366 [SQI22000.1]
GT2
  NCTC7307_02096 (WcaE) [SQI22954.1]
  NCTC7307_02092 (KfoC) [SQI22950.1]
  NCTC7307_00226 (Bsca_1) (fragment) [SQI19575.1]
  NCTC7307_00136 (YibD) [SQI19309.1]
  NCTC7307_00227 (Bsca_2) (fragment) [SQI19576.1]
  NCTC7307_02129 [SQI22998.1]
  NCTC7307_02131 (WbbL) [SQI23002.1]
  NCTC7307_03420 (Mdoh_3) (fragment) [SQI25578.1]
GT4
  NCTC7307_02114 (PimB) (fragment) [SQI22973.1]
  NCTC7307_00121 (fragment) [SQI19251.1]
  NCTC7307_02111 (fragment) [SQI22970.1]
  NCTC7307_02102 (Wcai_2) (fragment) [SQI22961.1]
  NCTC7307_02112 (fragment) [SQI22971.1]
  NCTC7307_02094 (WcaC) [SQI22952.1]
  NCTC7307_00118 (RfaG) [SQI19248.1]
  NCTC7307_02113 (fragment) [SQI22972.1]
  NCTC7307_03182 (RfaK) [SQI25144.1]
GT5
  NCTC7307_00336 (Glga_2) (fragment) [SQI19768.1]
  NCTC7307_00335 (Glga_1) (fragment) [SQI19767.1]
GT8
  NCTC7307_00122 (Waai_1) (fragment) [SQI19252.1]
  NCTC7307_00123 (Waai_2) (fragment) [SQI19254.1]
  NCTC7307_00124 (WaaJ) (fragment) [SQI19255.1]
GT9
  NCTC7307_00130 (WaaC) [SQI19298.1]
  NCTC7307_00131 (WaaF) [SQI19300.1]
  NCTC7307_00117 (RfaQ) [SQI19247.1]
GT19
  NCTC7307_04520 (LpxB) [SQI27136.1]
GT20
  NCTC7307_02440 (OtsA) [SQI23476.1]
GT26
  NCTC7307_05615 (Rffm_2) (fragment) [SQI28166.1]
  NCTC7307_05614 (Rffm_1) (fragment) [SQI28165.1]
GT28
  NCTC7307_04654 (MurG) [SQI27267.1]
GT30
  NCTC7307_00116 (WaaA) [SQI19246.1]
GT35
  NCTC7307_00338 (Glgp_2) (fragment) [SQI19770.1]
  NCTC7307_00345 (Malp_1) (fragment) [SQI19782.1]
  NCTC7307_00346 (Malp_2) (fragment) [SQI19783.1]
  NCTC7307_00337 (Glgp_1) (fragment) [SQI19769.1]
GT51
  NCTC7307_00383 (Mrca_4) [SQI19829.1]
  NCTC7307_00617 (MtgA) [SQI20073.1]
  NCTC7307_01526 (PbpC) [SQI22312.1]
  NCTC7307_04563 (Mrcb_2) (fragment) [SQI27178.1]
GT52
  NCTC7307_00120 (fragment) [SQI19250.1]
GT56
  NCTC7307_05619 (WecF) (fragment) [SQI28170.1]
GT73
  NCTC7307_00126 (WaaZ) [SQI19257.1]
GT83
  NCTC7307_01863 (ArnT) [SQI22691.1]
GT119
  NCTC7307_04655 (FtsW) [SQI27268.1]
  NCTC7307_03933 (RodA) [SQI26570.1]
GT120
  NCTC7307_05618 (Rfft_3) (fragment) [SQI28169.1]
GT121
  NCTC7307_00129 (Waal_2) [SQI19283.1]
  NCTC7307_00128 (Waal_1) [SQI19282.1]
GT122
  NCTC7307_02130 (fragment) [SQI23000.1]
GTnc
  NCTC7307_05347 [SQI27927.1]
PL8
  NCTC7307_04032 [SQI26666.1]
CE8
  NCTC7307_03759 (YbhC) [SQI26334.1]
CE9
  NCTC7307_03894 (Naga_2) [SQI26539.1]
  NCTC7307_00696 (Naga_1) [SQI20184.1]
CE11
  NCTC7307_04647 (LpxC) [SQI27260.1]
CBM34+GH13
  NCTC7307_04190 (Sbov03531) [SQI26819.1]
CBM48+GH13
  NCTC7307_00327 (Glgx_1) (fragment) [SQI19758.1]
  NCTC7307_00325 (Glgb_1) (fragment) [SQI19756.1]
  NCTC7307_02918 (Sbov15671) [SQI24888.1]
  NCTC7307_02921 (Glgx_5) (fragment) [SQI24891.1]
CBM50
  NCTC7307_01155 (NlpD) [SQI21471.1]
  NCTC7307_01012 (Sbov30881) [SQI21177.1]
  NCTC7307_01340 (YgaU) [SQI21950.1]
  NCTC7307_02486 (LytM) [SQI23704.1]